# Vancomycin resistance - Bulleidia sp. zg-1006
KEGG pathway bull01502
Organism: Bulleidia sp. zg-1006 (Prokaryotes > Bacteria > other Bacillota > Bulleidia)
Derived from the reference map by orthology, which does not show that the pathway is active here.
Class: Human Diseases > Drug resistance: antimicrobial

Genes
  JOS54_05015: D-alanine--D-alanine ligase [K01921; EC 6.3.2.4]
  alr (JOS54_06395): alanine racemase [K01775; EC 5.1.1.1]
  JOS54_05725: UDP-N-acetylmuramoyl-tripeptide--D-alanyl-D-alanine ligase [K01929; EC 6.3.2.10]
  mraY (JOS54_04645): phospho-N-acetylmuramoyl-pentapeptide-transferase [K01000; EC 2.7.8.13]
  JOS54_03600: UDP-N-acetylglucosamine--N-acetylmuramyl-(pentapeptide) pyrophosphoryl-undecaprenol N-acetylglucosamine transferase [K02563; EC 2.4.1.227]
  JOS54_06315: M15 family metallopeptidase [K07260; EC 3.4.17.14]
  JOS54_07760: M15 family metallopeptidase [K07260; EC 3.4.17.14]
  JOS54_07830: M15 family metallopeptidase [K07260; EC 3.4.17.14]
  JOS54_01230: M15 family metallopeptidase [K07260; EC 3.4.17.14]
